A KEGG organism pathway
Organism: Streptomyces flavofungini (Prokaryotes > Bacteria > Actinomycetota > Streptomyces)
Derived from the reference map by orthology, which does not show that the pathway is active here.

## Reaction sequence 1
1) L-Methionine => S-Adenosyl-L-methionine. Orthophosphate + Diphosphate + S-Adenosyl-L-methionine <=> ATP + L-Methionine + H2O (R00177, EC 2.5.1.6). Catalysed by S-adenosylmethionine synthetase: metK (QUY26_11375), QUY26_17375, metK (QUY26_33745).
2) S-Adenosyl-L-methionine => S-Adenosyl-L-homocysteine. S-Adenosyl-L-methionine + DNA cytosine <=> S-Adenosyl-L-homocysteine + 5-Methylcytosine in DNA (R04858, EC 2.1.1.37). Catalysed by DNA (cytosine-5)-methyltransferase 1: QUY26_24945, QUY26_24950, QUY26_27480.
3) S-Adenosyl-L-homocysteine => L-Homocysteine. S-Adenosyl-L-homocysteine + H2O <=> Adenosine + L-Homocysteine (R00192, EC 3.13.2.1). Catalysed by adenosylhomocysteinase: ahcY (QUY26_24095), QUY26_28970.
4) L-Serine + L-Homocysteine => L-Cystathionine. L-Serine + L-Homocysteine <=> L-Cystathionine + H2O (R01290, EC 4.2.1.22). Catalysed by cystathionine beta-synthase: QUY26_23730.

## Reaction sequence 2 (genes listed for only part of it)
1) Tetrahydrofolate <=> 5,10-Methylenetetrahydrofolate. 5,10-Methylenetetrahydrofolate + Glycine + H2O <=> Tetrahydrofolate + L-Serine (R00945, EC 2.1.2.1). Catalysed by glycine hydroxymethyltransferase: glyA (QUY26_11155), glyA (QUY26_11920), glyA (QUY26_14635).
2) 5,10-Methylenetetrahydrofolate <=> 5,10-Methenyltetrahydrofolate. 5,10-Methylenetetrahydrofolate + NADP+ <=> 5,10-Methenyltetrahydrofolate + NADPH (R01220, EC 1.5.1.5). Catalysed by methylenetetrahydrofolate dehydrogenase (NADP+) / methenyltetrahydrofolate cyclohydrolase: QUY26_14890.
3) 5,10-Methenyltetrahydrofolate <=> 10-Formyltetrahydrofolate. 5,10-Methenyltetrahydrofolate + H2O <=> 10-Formyltetrahydrofolate + H+ (R01655, EC 3.5.4.9). Catalysed by methylenetetrahydrofolate dehydrogenase (NADP+) / methenyltetrahydrofolate cyclohydrolase: QUY26_14890.
4) 10-Formyltetrahydrofolate <=> Tetrahydrofolate. Reaction R00943. No gene is listed for this step.

## Further reactions
L-Cystathionine => L-Cysteine. L-Cystathionine + H2O <=> L-Cysteine + Ammonia + 2-Oxobutanoate (R01001, EC 4.4.1.1). Catalysed by cystathionine gamma-lyase: QUY26_19825.
Betaine aldehyde => Betaine. Betaine aldehyde + NAD+ + H2O <=> Betaine + NADH + 2 H+ (R02565, EC 1.2.1.8). Catalysed by betaine-aldehyde dehydrogenase: QUY26_10140, QUY26_10205, QUY26_14810, QUY26_39420.
Betaine aldehyde => Betaine. Betaine aldehyde + NADP+ + H2O <=> Betaine + NADPH + 2 H+ (R02566, EC 1.2.1.8). Catalysed by betaine-aldehyde dehydrogenase: QUY26_10140, QUY26_10205, QUY26_14810, QUY26_39420.
Tetrahydrofolate + N,N-Dimethylglycine => 5,10-Methylenetetrahydrofolate + Sarcosine. N,N-Dimethylglycine + Tetrahydrofolate + Oxygen <=> Sarcosine + 5,10-Methylenetetrahydrofolate + Hydrogen peroxide (R01564, EC 1.5.3.10). Catalysed by dimethylglycine oxidase: QUY26_34160.
5-Methyltetrahydrofolate <=> Tetrahydrofolate. 5-Methyltetrahydrofolate + L-Homocysteine <=> Tetrahydrofolate + L-Methionine (R00946, EC 2.1.1.13). Catalysed by 5-methyltetrahydrofolate--homocysteine methyltransferase: metH (QUY26_32460).
Tetrahydrofolate <=> 5,10-Methylenetetrahydrofolate. [Protein]-S8-aminomethyldihydrolipoyllysine + Tetrahydrofolate <=> Dihydrolipoylprotein + 5,10-Methylenetetrahydrofolate + Ammonia (R04125, EC 2.1.2.10). Catalysed by glycine cleavage system T protein (aminomethyltransferase): gcvT (QUY26_11145).
5,10-Methylenetetrahydrofolate <=> Dihydrofolate. dUMP + 5,10-Methylenetetrahydrofolate <=> Dihydrofolate + dTMP (R02101, EC 2.1.1.45). Catalysed by thymidylate synthase: QUY26_00865.
Dihydrofolate <=> Tetrahydrofolate. Tetrahydrofolate + NAD+ <=> Dihydrofolate + NADH + H+ (R00936, EC 1.5.1.3). Catalysed by dihydrofolate reductase: QUY26_00870.
Dihydrofolate <=> Tetrahydrofolate. Tetrahydrofolate + NADP+ <=> Dihydrofolate + NADPH + H+ (R00939, EC 1.5.1.3). Catalysed by dihydrofolate reductase: QUY26_00870.
5,10-Methylenetetrahydrofolate => 5-Methyltetrahydrofolate. 5-Methyltetrahydrofolate + NAD+ <=> 5,10-Methylenetetrahydrofolate + NADH + H+ (R07168, EC 1.5.1.54). Catalysed by methylenetetrahydrofolate reductase (NADH): metF (QUY26_29610).
5,10-Methenyltetrahydrofolate => Folinic acid. Folinic acid <=> 5,10-Methenyltetrahydrofolate + H2O (R02300, EC 2.1.2.10). Catalysed by glycine cleavage system T protein (aminomethyltransferase): gcvT.
Folinic acid => 5,10-Methenyltetrahydrofolate. ATP + Folinic acid + H+ <=> ADP + Orthophosphate + 5,10-Methenyltetrahydrofolate (R02301, EC 6.3.3.2). Catalysed by 5-formyltetrahydrofolate cyclo-ligase: QUY26_23160.
5,10-Methenyltetrahydrofolate => Tetrahydrofolate. 5'-Phosphoribosylglycinamide + 5,10-Methenyltetrahydrofolate + H2O <=> 5'-Phosphoribosyl-N-formylglycinamide + Tetrahydrofolate (R04326, EC 2.1.2.2). Catalysed by phosphoribosylglycinamide formyltransferase 1: purN (QUY26_14905).
10-Formyltetrahydrofolate => Tetrahydrofolate. 10-Formyltetrahydrofolate + H2O <=> Formate + Tetrahydrofolate (R00944, EC 3.5.1.10). Catalysed by formyltetrahydrofolate deformylase: purU (QUY26_22430).
10-Formyltetrahydrofolate <=> Tetrahydrofolate. 10-Formyltetrahydrofolate + 5'-Phosphoribosylglycinamide <=> Tetrahydrofolate + 5'-Phosphoribosyl-N-formylglycinamide (R04325, EC 2.1.2.2). Catalysed by phosphoribosylglycinamide formyltransferase 1: purN.
10-Formyltetrahydrofolate <=> Tetrahydrofolate. 10-Formyltetrahydrofolate + 1-(5'-Phosphoribosyl)-5-amino-4-imidazolecarboxamide <=> Tetrahydrofolate + 1-(5'-Phosphoribosyl)-5-formamido-4-imidazolecarboxamide (R04560, EC 2.1.2.3). Catalysed by phosphoribosylaminoimidazolecarboxamide formyltransferase / IMP cyclohydrolase: purH (QUY26_14900).
L-Homocysteine => L-Methionine. S-Methyl-L-methionine + L-Homocysteine <=> 2 L-Methionine (R11063, EC 2.1.1.10). Catalysed by homocysteine S-methyltransferase: mmuM (QUY26_01855).
Folate => Tetrahydrofolate. Tetrahydrofolate + 2 NAD+ <=> Folate + 2 NADH + 2 H+ (R00937, EC 1.5.1.3). Catalysed by dihydrofolate reductase: QUY26_00870.
Folate => Tetrahydrofolate. Tetrahydrofolate + 2 NADP+ <=> Folate + 2 NADPH + 2 H+ (R00940, EC 1.5.1.3). Catalysed by dihydrofolate reductase: QUY26_00870.
Folate <=> Dihydrofolate. Dihydrofolate + NAD+ <=> Folate + NADH + H+ (R02235, EC 1.5.1.3). Catalysed by dihydrofolate reductase: QUY26_00870.
Folate <=> Dihydrofolate. Dihydrofolate + NADP+ <=> Folate + NADPH + H+ (R02236, EC 1.5.1.3). Catalysed by dihydrofolate reductase: QUY26_00870.

## Other genes on the map
gcvP (QUY26_34340): aminomethyl-transferring glycine dehydrogenase [K00281; EC 1.4.4.2]
lpdA (QUY26_29220): dihydrolipoyl dehydrogenase [K00382; EC 1.8.1.4]
lpdA (QUY26_35390): dihydrolipoyl dehydrogenase [K00382; EC 1.8.1.4]
gcvH (QUY26_11150): glycine cleavage system protein GcvH [K02437]

This pathway is One carbon pool by folate - Streptomyces flavofungini.
KEGG pathway sfp00670
Class: Metabolism > Metabolism of cofactors and vitamins

## Modules complete in this genome
Tetrahydrofolate biosynthesis, GTP => THF (M00126)
Methionine degradation (M00035)
Cysteine biosynthesis, homocysteine + serine => cysteine (M00338)
Glycine cleavage system (M00621)
